Organism: Aeromicrobium fastidiosum. Proteins placed by automatic annotation (unreviewed entries).

Sub-pathway: dimethylallyl diphosphate from (2E)-4-hydroxy-3-methylbutenyl diphosphate
Step 1 of 1: 4-hydroxy-3-methylbut-2-enyl diphosphate reductase (EC 1.17.7.4). Genes: ispH (ESP62_007420, A0A641AQ31)
  dimethylallyl diphosphate + 2 oxidized [2Fe-2S]-[ferredoxin] + H2O = (2E)-4-hydroxy-3-methylbut-2-enyl diphosphate + 2 reduced [2Fe-2S]-[ferredoxin] + 2 H(+) [RHEA:24825]
  isopentenyl diphosphate + 2 oxidized [2Fe-2S]-[ferredoxin] + H2O = (2E)-4-hydroxy-3-methylbut-2-enyl diphosphate + 2 reduced [2Fe-2S]-[ferredoxin] + 2 H(+) [RHEA:24488]

Pathway: dimethylallyl diphosphate biosynthesis (isoprenoid biosynthesis) in Aeromicrobium fastidiosum.
